Organism: Olea europaea
Source: MapMan bin assignment (PLAZA 5.0)

Genes assigned to this bin (1):
- Oeu039616.1

MapMan bin: Protein biosynthesis > organelle machinery > plastidial ribosome > large ribosomal subunit proteome > component psRPL21
Identifier: 17.7.2.1.19
Parent bin: Protein biosynthesis > organelle machinery > plastidial ribosome > large ribosomal subunit proteome
